Escherichia fergusonii EF31

Carbohydrate-active enzymes of this genome, by CAZy family (locus or protein name [GenBank protein]).
Taxonomy ID: 564
Lineage: cellular organisms; Bacteria; Pseudomonadati; Pseudomonadota; Gammaproteobacteria; Enterobacterales; Enterobacteriaceae; Escherichia
Glycoside Hydrolases (GH) in 40 proteins; GlycosylTransferases (GT) in 48 proteins; Carbohydrate Esterases (CE) in 5 proteins; Carbohydrate-Binding Modules (CBM) in 8 proteins

GH1 (4): JW961_00205 [UAW39089.1]; JW961_21295 (BglB) [UAW39031.1]; JW961_04750 (AscB) [UAW39927.1]; JW961_16835 (BglA) [UAW38217.1]
GH2 (1): JW961_15795 [UAW38031.1]
GH3 (2): JW961_11930 (NagZ) [UAW37333.1]; JW961_13530 (BglX) [UAW37617.1]
GH4 (2): JW961_00105 [UAW39070.1]; JW961_09535 (CelF) [UAW40798.1]
GH8 (1): JW961_20070 (BcsZ) [UAW38812.1]
GH13 (3): JW961_02420 (TreC) [UAW39495.1]; JW961_08715 (AmyA) [UAW40646.1]; JW961_20335 (MalS) [UAW38861.1]
GH19 (1): JW961_06190 [UAW40176.1]
GH23 (5): JW961_11655 (EmtA) [UAW37280.1]; JW961_01395 [UAW39301.1]; JW961_02970 (SltY) [UAW39596.1]; JW961_17145 (MltC) [UAW41144.1]; JW961_05560 (MltF) [UAW40063.1]
GH23+CBM50+CBM50 (1): JW961_04185 (MltD) [UAW39823.1]
GH24 (3): JW961_07830 (fragment) [UAW40483.1]; JW961_15950 (RrrD) [UAW38057.1]; JW961_22360 [UAW41388.1]
GH25 (1): JW961_13375 [UAW37586.1]
GH31 (1): JW961_00255 (YicI) [UAW39096.1]
GH37 (2): JW961_11640 [UAW37277.1]; JW961_19980 [UAW38795.1]
GH38 (1): JW961_14435 (MngB) [UAW37777.1]
GH73 (1): JW961_12050 (FlgJ) [UAW37356.1]
GH77 (1): JW961_19410 (MalQ) [UAW38689.1]
GH102 (1): JW961_04275 (MltA) [UAW39836.1]
GH103 (1): JW961_04800 (MltB) [UAW39936.1]
GH186 (2): JW961_12200 (MdoG) [UAW41099.1]; JW961_10360 [UAW40950.1]
GHnc (2): JW961_20330 [UAW38860.1]; JW961_11975 (YceG) [UAW37341.1]
GT2 (12): JW961_13040 [UAW37525.1]; JW961_12330 (PgaC) [UAW37406.1]; JW961_12195 (MdoH) [UAW37383.1]; JW961_07365 (ArnC) [UAW40397.1]; JW961_13130 (WcaE) [UAW37541.1]; JW961_19765 [UAW38757.1]; JW961_20530 [UAW38900.1]; JW961_20080 (BcsA) [UAW38814.1]; JW961_13150 (WcaA) [UAW37545.1]; JW961_14120 [UAW37728.1]; JW961_08690 (BcsA) [UAW40642.1]; JW961_13010 [UAW37519.1]
GT4 (10): JW961_12385 [UAW37416.1]; JW961_13050 [UAW37527.1]; JW961_00385 (RfaG) [UAW39122.1]; JW961_13075 (WcaL) [UAW37531.1]; JW961_13105 (WcaI) [UAW37537.1]; JW961_13140 (WcaC) [UAW37543.1]; JW961_00425 [UAW39130.1]; JW961_13035 [UAW37524.1]; JW961_00400 (WaaB) [UAW39125.1]; JW961_01280 [UAW39279.1]
GT5 (1): JW961_19515 (GlgA) [UAW38708.1]
GT8 (2): JW961_00405 (WaaO) [UAW39126.1]; JW961_00410 (RfaJ) [UAW39127.1]
GT9 (3): JW961_00435 (RfaC) [UAW39132.1]; JW961_00380 (RfaQ) [UAW39121.1]; JW961_00440 (RfaF) [UAW39133.1]
GT19 (1): JW961_04035 (LpxB) [UAW39799.1]
GT20 (1): JW961_08525 (OtsA) [UAW40611.1]
GT26 (1): JW961_20940 (RffM) [UAW38969.1]
GT28 (1): JW961_03585 (MurG) [UAW39715.1]
GT30 (1): JW961_00375 (WaaA) [UAW39120.1]
GT35 (2): JW961_19415 (MalP) [UAW38690.1]; JW961_19510 (GlgP) [UAW38707.1]
GT51 (4): JW961_18465 (MtgA) [UAW38513.1]; JW961_03870 (MrcB) [UAW39768.1]; JW961_05900 (PbpC) [UAW40126.1]; JW961_19295 (MrcA) [UAW38667.1]
GT52 (1): JW961_00395 [UAW39124.1]
GT56 (1): JW961_20950 (RffT) [UAW38971.1]
GT73 (1): JW961_00420 (WaaZ) [UAW39129.1]
GT83 (1): JW961_07350 (ArnT) [UAW40394.1]
GT119 (2): JW961_03580 (FtsW) [UAW39714.1]; JW961_14895 (MrdB) [UAW37857.1]
GT120 (1): JW961_20945 (WzyE) [UAW38970.1]
GT121 (1): JW961_00430 (RfaL) [UAW39131.1]
GTnc (1): JW961_16540 (NrfB) [UAW38163.1]
CE4+GH153 (1): JW961_12325 (PgaB) [UAW37405.1]
CE8 (1): JW961_14185 [UAW37739.1]
CE9 (2): JW961_02595 (NagA) [UAW39528.1]; JW961_14720 (NagA) [UAW37831.1]
CE11 (1): JW961_03615 (LpxC) [UAW39721.1]
CBM34+GH13 (1): JW961_15630 (MalZ) [UAW37999.1]
CBM48+GH13 (2): JW961_19525 (GlgX) [UAW38710.1]; JW961_19530 (GlgB) [UAW38711.1]
CBM50 (4): JW961_04990 (KbP) [UAW39968.1]; JW961_16690 [UAW38190.1]; JW961_04580 (NlpD) [UAW39895.1]; JW961_08980 (MepM) [UAW40693.1]